Organism: Syntrophobotulus glycolicus DSM 8271. Proteins placed by automatic annotation (unreviewed entries).

Sub-pathway: UDP from UMP (UMPK route)
Step 1 of 1: UMP kinase (EC 2.7.4.22). Genes: pyrH (Sgly_2266, F0SUA5)
  UMP + ATP = UDP + ADP [RHEA:24400]

Sub-pathway: CTP from UDP
Step 2 of 2: CTP synthase (glutamine hydrolyzing) (EC 6.3.4.2). Genes: pyrG (Sgly_3299, F0T2D4)
  UTP + L-glutamine + ATP + H2O = CTP + L-glutamate + ADP + phosphate + 2 H(+) [RHEA:26426]
  UTP + NH4(+) + ATP = CTP + ADP + phosphate + 2 H(+) [RHEA:16597]
  L-glutamine + H2O = L-glutamate + NH4(+) [RHEA:15889]

Pathway: CTP biosynthesis via de novo pathway (pyrimidine metabolism) in Syntrophobotulus glycolicus DSM 8271.
